Pathway: Taurine and hypotaurine metabolism - Natronosalvus rutilus
KEGG pathway sawl00430
Organism: Natronosalvus rutilus (Prokaryotes > Archaea > Methanobacteriota > Natronosalvus)
Projected from a reference pathway through KEGG orthologs, so not all of it need apply to this organism.
Class: Metabolism > Metabolism of other amino acids

[Reactions]
2-Oxoglutarate + Taurine => L-Glutamate + Sulfoacetaldehyde. Taurine + 2-Oxoglutarate <=> Sulfoacetaldehyde + L-Glutamate (R01684, EC 2.6.1.55). Catalysed by taurine---2-oxoglutarate transaminase: NGM29_04840.
Taurine => 5-L-Glutamyl-taurine. (5-L-Glutamyl)-peptide + Taurine <=> Peptide + 5-L-Glutamyl-taurine (R01687, EC 2.3.2.2). Catalysed by gamma-glutamyltranspeptidase / glutathione hydrolase: ggt (NGM29_06105), NGM29_11410.
L-Alanine <=> Pyruvate. L-Alanine + NAD+ + H2O <=> Pyruvate + Ammonia + NADH + H+ (R00396, EC 1.4.1.1). Catalysed by alanine dehydrogenase: NGM29_01610, NGM29_04370.
